One subsystem of ecModel (Yeast-Species-GEMs, ec_Kluyveromyces_lactis_GEM), a genome-scale metabolic model of Kluyveromyces lactis: 25 reactions and 15 genes.

1. homocitrate synthase, EC 2.3.3.14
   2-oxoglutarate + acetyl-CoA + H2O => CoA + H+ + homocitrate  (nucleus)
   Genes: KLLA0_E23695g or LYS20

2. homocitrate synthase, EC 2.3.3.14
   2-oxoglutarate + acetyl-CoA + H2O => CoA + H+ + homocitrate  (mitochondrion)
   Genes: KLLA0_E23695g or LYS20

3. 2-methylcitrate dehydratase (No1)
   homocitrate [mitochondrion] + 0.00011111 prot_Q6CT61 [cytoplasm] => but-1-ene-1,2,4-tricarboxylic acid [mitochondrion] + H2O [mitochondrion]
   Genes: LYS4

4. homoacontinate hydratase (arm)
   but-1-ene-1,2,4-tricarboxylic acid + H2O => pmet_r_0542  (mitochondrion)
   Genes: ACO2 or LYS4

5. homoacontinate hydratase (No1)
   pmet_r_0542 [mitochondrion] + 0.00037037 prot_Q6CSW5 [cytoplasm] => homoisocitrate [mitochondrion]
   Genes: ACO2

6. homoisocitrate dehydrogenase, EC 1.1.1.87
   homoisocitrate + NAD => 2-oxoadipic acid + CO2 + H+ + NADH  (mitochondrion)
   Genes: LYS12

7. homoacontinate hydratase (reversible) (arm)
   homoisocitrate => pmet_r_0542_REV  (mitochondrion)
   Genes: ACO2 or LYS4

8. homoacontinate hydratase (reversible) (No1)
   1.382e-10 prot_Q6CSW5 [cytoplasm] + pmet_r_0542_REV [mitochondrion] => but-1-ene-1,2,4-tricarboxylic acid [mitochondrion] + H2O [mitochondrion]
   Genes: ACO2

9. 2-methylcitrate dehydratase (reversible) (No1)
   but-1-ene-1,2,4-tricarboxylic acid [mitochondrion] + H2O [mitochondrion] + 0.00011111 prot_Q6CT61 [cytoplasm] => homocitrate [mitochondrion]
   Genes: LYS4

10. homoacontinate hydratase (reversible) (No2)
   0.00011111 prot_Q6CT61 [cytoplasm] + pmet_r_0542_REV [mitochondrion] => but-1-ene-1,2,4-tricarboxylic acid [mitochondrion] + H2O [mitochondrion]
   Genes: LYS4

11. homoacontinate hydratase (No2)
   0.00011111 prot_Q6CT61 [cytoplasm] + pmet_r_0542 [mitochondrion] => homoisocitrate [mitochondrion]
   Genes: LYS4

12. aspartate kinase (No1)
   ATP + L-aspartate + 1.2237e-06 prot_Q6CID1 => 4-phospho-L-aspartate + ADP  (cytoplasm)
   Genes: HOM3

13. aspartate-semialdehyde dehydrogenase, EC 1.2.1.11
   4-phospho-L-aspartate + H+ + NADPH => L-aspartate 4-semialdehyde + NADP(+) + phosphate  (cytoplasm)
   Genes: HOM2

14. homoserine dehydrogenase (NADH) (No1)
   H+ + L-aspartate 4-semialdehyde + NADH + 1.2302e-05 prot_Q6CWI3 => L-homoserine + NAD  (cytoplasm)
   Genes: HOM6

15. homoserine dehydrogenase (NADP) (No1)
   H+ + L-aspartate 4-semialdehyde + NADPH + 1.2302e-05 prot_Q6CWI3 => L-homoserine + NADP(+)  (cytoplasm)
   Genes: HOM6

16. 2-aminoadipate transaminase, EC 2.6.1.39, 2.6.1.57, 2.6.1.7
   2-oxoadipic acid + L-glutamate => 2-oxoglutarate + L-2-aminoadipate  (cytoplasm)
   Genes: KLLA0_E00969g or ARO8 or BNA3

17. phenylalanine transaminase, EC 2.6.1.39, 2.6.1.57
   2-oxoglutarate + L-phenylalanine => keto-phenylpyruvate + L-glutamate  (cytoplasm)
   Genes: ARO8

18. phenylalanine transaminase (reversible), EC 2.6.1.39, 2.6.1.57
   keto-phenylpyruvate + L-glutamate => 2-oxoglutarate + L-phenylalanine  (cytoplasm)
   Genes: ARO8

19. tryptophan transaminase, EC 2.6.1.39, 2.6.1.57
   2-oxoglutarate + L-tryptophan => indole-3-pyruvate + L-glutamate  (cytoplasm)
   Genes: ARO8

20. saccharopine dehydrogenase (NADP, L-glutamate forming), EC 1.5.1.10
   H+ + L-allysine + L-glutamate + NADPH => H2O + L-saccharopine + NADP(+)  (cytoplasm)
   Genes: LYS9

21. saccharopine dehydrogenase (NAD, L-lysine forming) (No1)
   H2O + L-saccharopine + NAD + 1.4775e-05 prot_Q6CP29 => 2-oxoglutarate + H+ + L-lysine + NADH  (cytoplasm)
   Genes: LYS1

22. 2-aminoadipate transaminase (reversible), EC 2.6.1.39, 2.6.1.57, 2.6.1.7
   2-oxoglutarate + L-2-aminoadipate => 2-oxoadipic acid + L-glutamate  (cytoplasm)
   Genes: KLLA0_E00969g or ARO8 or BNA3

23. tyrosine transaminase, EC 2.6.1.39, 2.6.1.57
   3-(4-hydroxyphenyl)pyruvate + L-glutamate => 2-oxoglutarate + L-tyrosine  (cytoplasm)
   Genes: ARO8

24. tyrosine transaminase (reversible), EC 2.6.1.39, 2.6.1.57
   2-oxoglutarate + L-tyrosine => 3-(4-hydroxyphenyl)pyruvate + L-glutamate  (cytoplasm)
   Genes: ARO8

25. L-aminoadipate-semialdehyde dehydrogenase (NADPH), EC 1.2.1.31, 1.2.1.95, 2.7.8.7
   ATP + H+ + L-2-aminoadipate + NADPH => AMP + diphosphate + L-allysine + NADP(+)  (cytoplasm)
   Genes: LYS2 and LYS5

Subsystem: Lysine biosynthesis